Galactose metabolism in Puccinia coronata f. sp. avenae

Class: Carbohydrate metabolism. Proteins placed by automatic annotation (unreviewed entries).

Member: galactokinase (EC 2.7.1.6). Genes: PCANC_09986 (A0A2N5T101), PCANC_10649 (A0A2N5V409)
  alpha-D-galactose + ATP = alpha-D-galactose 1-phosphate + ADP + H(+) [RHEA:13553]
Member: UDP-glucose 4-epimerase (EC 5.1.3.2). Genes: PCANC_15130 (A0A2N5SML5), PCANC_05553 (A0A2N5VP57)
  UDP-alpha-D-glucose = UDP-alpha-D-galactose [RHEA:22168]
